One subsystem of EMBL GEMs Mariniphaga anaerophila DSM 26910, a genome-scale metabolic model of Mariniphaga anaerophila DSM 26910: 4 reactions and 2 genes.
The model file names no subsystems; reactions are grouped by the subsystem or pathway that their identifiers have in BiGG, VMH, KEGG or MetaCyc, so a group may be only a fragment of its pathway.

1. Fatty acid biosynthesis (n-C20:0)
   3 H+ + Malonyl-[acyl-carrier protein] + 2 Nicotinamide adenine dinucleotide phosphate - reduced + Octadecanoyl-ACP (n-C18:0ACP) -> Acyl carrier protein + CO2 + H2O + 2 Nicotinamide adenine dinucleotide phosphate + Eicosanoyl-ACP (n-C20:0)  (cytosol)

2. B-ketoacyl synthetase (octadecanoate), EC 2.3.1.41
   Acetyl-CoA + 23 H+ + 8 Malonyl-CoA + 16 Nicotinamide adenine dinucleotide phosphate - reduced -> 8 CO2 + 9 Coenzyme A + 7 H2O + 16 Nicotinamide adenine dinucleotide phosphate + Octadecanoate (n-C18:0)  (cytosol)
   Genes: WP_073001858.1 and WP_073002492.1

3. B-ketoacyl synthetase (n-C18:1)
   Acetyl-CoA + 22 H+ + 8 Malonyl-CoA + 15 Nicotinamide adenine dinucleotide phosphate - reduced -> 8 CO2 + 9 Coenzyme A + 7 H2O + 15 Nicotinamide adenine dinucleotide phosphate + Octadecenoate (n-C18:1)  (cytosol)
   Genes: WP_073001858.1 and WP_073002492.1

4. B-ketoacyl synthetase (n-C16:1)
   Acetyl-CoA + 19 H+ + 7 Malonyl-CoA + 13 Nicotinamide adenine dinucleotide phosphate - reduced -> 7 CO2 + 8 Coenzyme A + 6 H2O + Hexadecenoate (n-C16:1) + 13 Nicotinamide adenine dinucleotide phosphate  (cytosol)
   Genes: WP_073001858.1 and WP_073002492.1

Genes: WP_073001858.1, WP_073002492.1

Subsystem: Fatty acid synthesis